Oxidative Phosphorylation in Alcanivorax nanhaiticus 19 m 6
Subsystem of EMBL GEMs Alcanivorax nanhaiticus 19 m 6, a genome-scale metabolic model of Alcanivorax nanhaiticus 19 m 6. It holds 22 reactions and 43 genes.
The model file names no subsystems; reactions are grouped by the subsystem or pathway that their identifiers have in BiGG, VMH, KEGG or MetaCyc, so a group may be only a fragment of its pathway.

reaction | equation | compartment | EC | gene rule | PMID
ATPS4rpp: ATP synthase (four protons for one ATP) (periplasm) | ADP [cytosol] + Phosphate [cytosol] + 4 H+ [periplasm] → ATP [cytosol] + 3 H+ [cytosol] + H2O [cytosol] | several | 3.6.3.14 | WP_007151035.1 and WP_035233584.1 and WP_035233586.1 and WP_035233588.1 and WP_035233590.1 and WP_035233592.1 and WP_035233594.1 and WP_035233595.1 | -
CYTBDpp: Cytochrome oxidase bd (ubiquinol-8: 2 protons) (periplasm) | 2 H+ [cytosol] + 0.5 O2 [cytosol] + Ubiquinol-8 [cytosol] → H2O [cytosol] + Ubiquinone-8 [cytosol] + 2 H+ [periplasm] | several | - | WP_035232327.1 and WP_035232329.1 | -
CYTBO3_4pp: Cytochrome oxidase bo3 (ubiquinol-8: 4 protons) (periplasm) | 4 H+ [cytosol] + 0.5 O2 [cytosol] + Ubiquinol-8 [cytosol] → H2O [cytosol] + Ubiquinone-8 [cytosol] + 4 H+ [periplasm] | several | - | WP_035233029.1 and WP_035233030.1 and WP_035233031.1 and WP_035233033.1 | -
FDH2: Formate dehydrogenase (quinone-8: 2 protons) | Formate [cytosol] + 3 H+ [cytosol] + Ubiquinone-8 [cytosol] → CO2 [cytosol] + Ubiquinol-8 [cytosol] + 2 H+ [extracellular space] | several | 1.2.2.1 | WP_035234614.1 | -
G3PD5: Glycerol-3-phosphate dehydrogenase (ubiquinone-8) | Glycerol 3-phosphate + Ubiquinone-8 → Dihydroxyacetone phosphate + Ubiquinol-8 | cytosol | - | WP_035231005.1 | -
G3PD6: Glycerol-3-phosphate dehydrogenase (menaquinone-8) | Glycerol 3-phosphate + Menaquinone 8 → Dihydroxyacetone phosphate + Menaquinol 8 | cytosol | - | WP_035231005.1 | -
GLCDpp: Glucose dehydrogenase (ubiquinone-8 as acceptor) (periplasm) | Ubiquinone-8 [cytosol] + D-Glucose [periplasm] + H2O [periplasm] → Ubiquinol-8 [cytosol] + D-Gluconate [periplasm] + H+ [periplasm] | several | - | WP_035232270.1 | -
NADH10: NADH dehydrogenase (menaquinone-8 & 0 protons) | H+ + Menaquinone 8 + NADH → Menaquinol 8 + NAD+ | cytosol | - | WP_035232216.1 or WP_081939594.1 | -
NADH5: NADH dehydrogenase (ubiquinone-8 ) | H+ + NADH + Ubiquinone-8 → NAD+ + Ubiquinol-8 | cytosol | - | WP_035232216.1 | -
NADPHQR2: NADPH Quinone Reductase (Ubiquinone-8) | H+ + NADPH + Ubiquinone-8 → NADP+ + Ubiquinol-8 | cytosol | - | WP_035234910.1 or WP_081939834.1 | -
NADPHQR3: NADPH Quinone Reductase (Menaquinone-8) | H+ + Menaquinone 8 + NADPH → Menaquinol 8 + NADP+ | cytosol | - | WP_081939594.1 or WP_081939834.1 | -
NADTRHD: NAD transhydrogenase | NAD+ + NADPH → NADH + NADP+ | cytosol | 1.6.1.3 | WP_035229315.1 or (WP_035231053.1 and WP_035231055.1 and WP_035231058.1) | -
NTRIR2x: Nitrite Reductase (NADH) | 5 H+ + 3 NADH + Nitrite → 2 H2O + 3 NAD+ + Ammonium | cytosol | 1.7.1.4 | WP_035233981.1 and WP_035233982.1 | -
QRr | H+ + NADPH + Ubiquinone → NADP+ + Ubiquinol | cytosol | - | WP_035234910.1 | -
SUCDi: Succinate dehydrogenase (irreversible) | Ubiquinone-8 + Succinate → Fumarate + Ubiquinol-8 | cytosol | - | WP_022986642.1 and WP_035229149.1 and WP_035229151.1 and WP_035229153.1 | -
TRDR: Thioredoxin reductase (NADPH) | H+ + NADPH + Oxidized thioredoxin → NADP+ + Reduced thioredoxin | cytosol | 1.8.1.9 | WP_035231126.1 or WP_035232023.1 or WP_035233000.1 or WP_035234873.1 or (WP_035231126.1 and WP_035232078.1) or (WP_035231126.1 and WP_035234873.1) | -
CYO1b | 0.5 O2 + 2 Ferrocytochrome c C42H53FeN8O6S2 → H2O + 2 Ferricytochrome c | cytosol | - | WP_035230437.1 and WP_035230438.1 and WP_035230439.1 and WP_035230440.1 | -
CYO1_KT: CYO1 KT | 2 H+ [cytosol] + Ubiquinol-8 [cytosol] + 2 Ferricytochrome c [cytosol] → Ubiquinone-8 [cytosol] + 2 H+ [periplasm] + 2 Ferrocytochrome c C42H53FeN8O6S2 [cytosol] | several | - | WP_035231607.1 and WP_035231608.1 and WP_081939697.1 | -
G3PD7: Glycerol-3-phosphate dehydrogenase (demethylmenaquinone-8) | 2-Demethylmenaquinone 8 + Glycerol 3-phosphate → 2-Demethylmenaquinol 8 + Dihydroxyacetone phosphate | cytosol | 1.1.99.5 | WP_035231005.1 | -
TMAOR2e: Trimethylamine N-oxide reductase (demethylmenaquinol 8) | 2-Demethylmenaquinol 8 [cytosol] + H+ [extracellular space] + Trimethylamine N-oxide [extracellular space] → 2-Demethylmenaquinone 8 [cytosol] + H2O [extracellular space] + Trimethylamine [extracellular space] | several | - | - | -
NADH9: NADH dehydrogenase (demethylmenaquinone-8 & 0 protons) | 2-Demethylmenaquinone 8 + H+ + NADH → 2-Demethylmenaquinol 8 + NAD+ | cytosol | - | WP_035232216.1 | -
NADPHQR4: NADPH Quinone Reductase (2-Demethylmenaquinone-8) | 2-Demethylmenaquinone 8 + H+ + NADPH → 2-Demethylmenaquinol 8 + NADP+ | cytosol | - | WP_081939834.1 | -

Genes: WP_007151035.1, WP_035233584.1, WP_035233586.1, WP_035233588.1, WP_035233590.1, WP_035233592.1, WP_035233594.1, WP_035233595.1, WP_035230437.1, WP_035230438.1, WP_035230439.1, WP_035230440.1, WP_035231607.1, WP_035231608.1, WP_081939697.1, WP_035232327.1, WP_035232329.1, WP_035233029.1, WP_035233030.1, WP_035233031.1, WP_035233033.1, WP_035234614.1, WP_035231005.1, WP_035232270.1, WP_035232216.1, WP_081939594.1, WP_035234910.1, WP_081939834.1, WP_035229315.1, WP_035231053.1, WP_035231055.1, WP_035231058.1, WP_035233981.1, WP_035233982.1, WP_022986642.1, WP_035229149.1, WP_035229151.1, WP_035229153.1, WP_035231126.1, WP_035232023.1, WP_035233000.1, WP_035234873.1, WP_035232078.1